# Phenylalanine, tyrosine and tryptophan biosynthesis - Burkholderia diffusa
KEGG pathway bdf00400
Organism: Burkholderia diffusa (Prokaryotes > Bacteria > Betaproteobacteria > Burkholderia)
Genes are placed on KEGG's reference pathway by orthology. The organism may not use every step.
Class: Metabolism > Amino acid metabolism

[Shikimate pathway, phosphoenolpyruvate + erythrose-4P => chorismate (module M00022, complete in this genome)]
1) Phosphoenolpyruvate + D-Erythrose 4-phosphate => 2-Dehydro-3-deoxy-D-arabino-heptonate 7-phosphate. Phosphoenolpyruvate + D-Erythrose 4-phosphate + H2O <=> 2-Dehydro-3-deoxy-D-arabino-heptonate 7-phosphate + Orthophosphate (R01826, EC 2.5.1.54). Catalysed by 3-deoxy-7-phosphoheptulonate synthase: WI26_03170, WI26_26375.
2) 2-Dehydro-3-deoxy-D-arabino-heptonate 7-phosphate => 3-Dehydroquinate. 2-Dehydro-3-deoxy-D-arabino-heptonate 7-phosphate <=> 3-Dehydroquinate + Orthophosphate (R03083, EC 4.2.3.4). Catalysed by 3-dehydroquinate synthase: WI26_01585.
3) 3-Dehydroquinate <=> 3-Dehydroshikimate. 3-Dehydroquinate <=> 3-Dehydroshikimate + H2O (R03084, EC 4.2.1.10). Catalysed by 3-dehydroquinate dehydratase II: WI26_02565, WI26_25330.
4) 3-Dehydroshikimate <=> Shikimate. Shikimate + NADP+ <=> 3-Dehydroshikimate + NADPH + H+ (R02413, EC 1.1.1.25). Catalysed by shikimate dehydrogenase: aroE (WI26_02595), aroE (WI26_17705).
5) Shikimate => Shikimate 3-phosphate. ATP + Shikimate <=> ADP + Shikimate 3-phosphate (R02412, EC 2.7.1.71). Catalysed by shikimate kinase: WI26_01580.
6) Shikimate 3-phosphate <=> 5-O-(1-Carboxyvinyl)-3-phosphoshikimate. Phosphoenolpyruvate + Shikimate 3-phosphate <=> Orthophosphate + 5-O-(1-Carboxyvinyl)-3-phosphoshikimate (R03460, EC 2.5.1.19). Catalysed by 3-phosphoshikimate 1-carboxyvinyltransferase: WI26_04720.
7) 5-O-(1-Carboxyvinyl)-3-phosphoshikimate => Chorismate. 5-O-(1-Carboxyvinyl)-3-phosphoshikimate <=> Chorismate + Orthophosphate (R01714, EC 4.2.3.5). Catalysed by chorismate synthase: WI26_06600.

[Tryptophan biosynthesis, chorismate => tryptophan (module M00023, complete in this genome)]
1) Chorismate => Anthranilate. Chorismate + Ammonia <=> Anthranilate + Pyruvate + H2O (R00985, EC 4.1.3.27). Catalysed by anthranilate synthase component I: WI26_02190; anthranilate synthase component II: WI26_02185. Alternatively: Chorismate + L-Glutamine <=> Anthranilate + Pyruvate + L-Glutamate (R00986, EC 4.1.3.27). Catalysed by anthranilate synthase component I: WI26_02190; anthranilate synthase component II: WI26_02185.
2) Anthranilate <=> N-(5-Phospho-D-ribosyl)anthranilate. N-(5-Phospho-D-ribosyl)anthranilate + Diphosphate <=> Anthranilate + 5-Phospho-alpha-D-ribose 1-diphosphate (R01073, EC 2.4.2.18). Catalysed by anthranilate phosphoribosyltransferase: trpD (WI26_02180).
3) N-(5-Phospho-D-ribosyl)anthranilate <=> 1-(2-Carboxyphenylamino)-1-deoxy-D-ribulose 5-phosphate (R03509, EC 5.3.1.24). Catalysed by phosphoribosylanthranilate isomerase: WI26_18555.
4) 1-(2-Carboxyphenylamino)-1-deoxy-D-ribulose 5-phosphate <=> Indoleglycerol phosphate. 1-(2-Carboxyphenylamino)-1-deoxy-D-ribulose 5-phosphate <=> Indoleglycerol phosphate + CO2 + H2O (R03508, EC 4.1.1.48). Catalysed by indole-3-glycerol phosphate synthase: trpC (WI26_02175).
5) Indoleglycerol phosphate <=> L-Tryptophan. L-Serine + Indoleglycerol phosphate <=> L-Tryptophan + D-Glyceraldehyde 3-phosphate + H2O (R02722, EC 4.2.1.20). Catalysed by tryptophan synthase alpha chain: WI26_18570; tryptophan synthase beta chain: WI26_18560.

[Phenylalanine biosynthesis, chorismate => phenylpyruvate => phenylalanine (module M00024, complete in this genome)]
1) Chorismate <=> Prephenate (R01715, EC 5.4.99.5). Catalysed by chorismate mutase: WI26_04505; chorismate mutase / prephenate dehydratase: WI26_04710.
2) Prephenate => Phenylpyruvate. Prephenate <=> Phenylpyruvate + H2O + CO2 (R01373, EC 4.2.1.51, 4.2.1.91). Catalysed by cyclohexadienyl dehydratase: WI26_00570; chorismate mutase / prephenate dehydratase: WI26_04710.
3) Phenylpyruvate <=> L-Phenylalanine. L-Phenylalanine + 2-Oxoglutarate <=> Phenylpyruvate + L-Glutamate (R00694, EC 2.6.1.57, 2.6.1.9). Catalysed by histidinol-phosphate aminotransferase: WI26_01735, WI26_13535; aromatic-amino-acid transaminase: WI26_10345, WI26_10675, WI26_20330.

[Tyrosine biosynthesis, chorismate => HPP => tyrosine (module M00025, complete in this genome)]
1) Chorismate <=> Prephenate. Reaction R01715 (WI26_04505, WI26_04710), as in step 1 of module M00024.
2) Prephenate <=> 3-(4-Hydroxyphenyl)pyruvate. Prephenate + NAD+ <=> 3-(4-Hydroxyphenyl)pyruvate + CO2 + NADH + H+ (R01728, EC 1.3.1.12). Catalysed by prephenate dehydrogenase: WI26_04715.
3) 3-(4-Hydroxyphenyl)pyruvate <=> L-Tyrosine. L-Tyrosine + 2-Oxoglutarate <=> 3-(4-Hydroxyphenyl)pyruvate + L-Glutamate (R00734, EC 2.6.1.57, 2.6.1.9). Catalysed by histidinol-phosphate aminotransferase: WI26_01735, WI26_13535; aromatic-amino-acid transaminase: WI26_10345, WI26_10675, WI26_20330.

[Further reactions]
* Prephenate => L-Arogenate. Oxaloacetate + L-Arogenate <=> L-Aspartate + Prephenate (R01731, EC 2.6.1.57). Catalysed by aromatic-amino-acid transaminase: WI26_10345, WI26_10675, WI26_20330.
* L-Arogenate => L-Phenylalanine. L-Arogenate <=> L-Phenylalanine + H2O + CO2 (R00691, EC 4.2.1.51, 4.2.1.91). Catalysed by cyclohexadienyl dehydratase: WI26_00570; chorismate mutase / prephenate dehydratase: WI26_04710.
* 3-Dehydroshikimate => 3,4-Dihydroxybenzoate. 3-Dehydroshikimate <=> 3,4-Dihydroxybenzoate + H2O (R01627, EC 4.2.1.118). Catalysed by 3-dehydroshikimate dehydratase: WI26_25335.
* Shikimate <=> 3-Dehydroshikimate. Shikimate + NAD+ <=> 3-Dehydroshikimate + NADH + H+ (R06847, EC 1.1.1.24). Catalysed by quinate/shikimate dehydrogenase (NAD+): WI26_25325.
* Chorismate => 3-Hydroxybenzoate. Chorismate <=> 3-Hydroxybenzoate + Pyruvate (R10597, EC 4.1.3.45). Catalysed by chorismate lyase / 3-hydroxybenzoate synthase: WI26_13300.
* Indoleglycerol phosphate <=> Indole. Indoleglycerol phosphate <=> Indole + D-Glyceraldehyde 3-phosphate (R02340, EC 4.2.1.20). Catalysed by tryptophan synthase alpha chain: WI26_18570; tryptophan synthase beta chain: WI26_18560.
* Indole => L-Tryptophan. L-Serine + Indole <=> L-Tryptophan + H2O (R00674, EC 4.2.1.20). Catalysed by tryptophan synthase alpha chain: WI26_18570; tryptophan synthase beta chain: WI26_18560.
* L-Phenylalanine => L-Tyrosine. Tetrahydrobiopterin + L-Phenylalanine + Oxygen <=> Dihydrobiopterin + L-Tyrosine + H2O (R01795, EC 1.14.16.1). Catalysed by phenylalanine-4-hydroxylase: WI26_00420.
* Quinate <=> 3-Dehydroquinate. Quinate + NAD+ <=> 3-Dehydroquinate + NADH + H+ (R01872, EC 1.1.1.24). Catalysed by quinate/shikimate dehydrogenase (NAD+): WI26_25325.

[Compounds on the reference map, across all species]
Phosphoenolpyruvate; L-Tryptophan; L-Phenylalanine; L-Tyrosine; Anthranilate; 5-Phospho-alpha-D-ribose 1-diphosphate; Phenylpyruvate; 3,4-Dihydroxybenzoate; Chorismate; Prephenate; D-Erythrose 4-phosphate; Quinate; D-Fructose 1,6-bisphosphate; L-Aspartate 4-semialdehyde; Indole; Shikimate; 3-Hydroxybenzoate; L-Arogenate; 3-Dehydroquinate; D-Fructose 1-phosphate; 3-(4-Hydroxyphenyl)pyruvate; 5-O-(1-Carboxyvinyl)-3-phosphoshikimate; 1-(2-Carboxyphenylamino)-1-deoxy-D-ribulose 5-phosphate; 3-Dehydroshikimate; Shikimate 3-phosphate; Indoleglycerol phosphate; N-(5-Phospho-D-ribosyl)anthranilate; 2-Dehydro-3-deoxy-D-arabino-heptonate 7-phosphate; 6-Deoxy-5-ketofructose 1-phosphate; 2-Amino-3,7-dideoxy-D-threo-hept-6-ulosonic acid; L-Homophenylalanine; 2-Oxo-4-phenylbutyric acid; 2-Benzylmalic acid; 3-Benzylmalic acid; (4R,5R)-4,5-Dihydroxycyclohexa-1(6),2-diene-1-carboxylate

[Modules complete in this genome]
* Shikimate pathway, phosphoenolpyruvate + erythrose-4P => chorismate (M00022)
* Tryptophan biosynthesis, chorismate => tryptophan (M00023)
* Phenylalanine biosynthesis, chorismate => phenylpyruvate => phenylalanine (M00024)
* Tyrosine biosynthesis, chorismate => HPP => tyrosine (M00025)

[Related pathways]
* Glycolysis / Gluconeogenesis; Pentose phosphate pathway; Ubiquinone and other terpenoid-quinone biosynthesis; Tyrosine metabolism; Phenylalanine metabolism; Benzoate degradation; Tryptophan metabolism; Carbon fixation by Calvin cycle; Folate biosynthesis
